Base excision repair - Mycoplasmopsis bovis Hubei-1
KEGG pathway mbh03410
Organism: Mycoplasmopsis bovis Hubei-1 (Prokaryotes > Bacteria > Mycoplasmatota > Mycoplasmopsis)
Projected from a reference pathway through KEGG orthologs, so not all of it need apply to this organism.
Class: Genetic Information Processing > Replication and repair

[Genes]
nfo (MMB_0535): deoxyribonuclease IV [K01151; EC 3.1.21.2]
ligA (MMB_0481): DNA ligase [K01972; EC 6.5.1.2]
ung (MMB_0069): uracil-DNA glycosylase [K03648; EC 3.2.2.27]
mutM (MMB_0447): formamidopyrimidine-DNA glycosylase [K10563; EC 3.2.2.23, 4.2.99.18]
